Menaquinone biosynthesis in Micromonospora pattaloongensis

Class: Quinol/quinone metabolism. Proteins placed by automatic annotation (unreviewed entries).

Sub-pathway: menaquinol from 1,4-dihydroxy-2-naphthoate
Step 2 of 2: demethylmenaquinone methyltransferase (EC 2.1.1.163). Genes: menG (SAMN05444365_11184, A0A1H3SE94)
  a 2-demethylmenaquinol + S-adenosyl-L-methionine = a menaquinol + S-adenosyl-L-homocysteine + H(+) [RHEA:42640]

Not placed at a step:
Member: futalosine hydrolase (EC 3.2.2.26). Genes: mqnB (SAMN05444365_11274, A0A1H3SNE3)
  futalosine + H2O = dehypoxanthine futalosine + hypoxanthine [RHEA:25904]
Member: aminodeoxyfutalosine synthase (EC 2.5.1.120). Genes: mqnE (SAMN05444365_111108, A0A1H3SF83)
  3-[(1-carboxyvinyl)-oxy]benzoate + S-adenosyl-L-methionine + H2O = 6-amino-6-deoxyfutalosine + hydrogencarbonate + L-methionine + H(+) [RHEA:33075]
Member: cyclic dehypoxanthinyl futalosine synthase (EC 1.21.98.1). Genes: mqnC (SAMN05444365_11186, A0A1H3SFA6)
  dehypoxanthine futalosine + S-adenosyl-L-methionine = cyclic dehypoxanthinylfutalosinate + 5'-deoxyadenosine + L-methionine + H(+) [RHEA:33083]
Member: 5,8-dihydroxy-2-naphthoate synthase (EC 4.1.99.29). Genes: mqnD (SAMN05444365_11275, A0A1H3SKQ7)
  cyclic dehypoxanthinylfutalosinate = 1,4-dihydroxy-6-naphthoate + dihydroxyacetone [RHEA:33087]
Member: chorismate dehydratase (EC 4.2.1.151). Genes: mqnA (SAMN05444365_11193, A0A1H3SH56)
  chorismate = 3-[(1-carboxyvinyl)-oxy]benzoate + H2O [RHEA:40051]
